Organism: Zoysia japonica ssp. nagirizaki
Source: MapMan bin assignment (PLAZA 5.0)

NADH:cytochrome-b5 reductase (2):
Zjn_sc00012.1.g07580.1.sm.mkhc, Zjn_sc00027.1.g06360.1.sm.mkhc

Cytochrome shuttle hemoprotein (9):
Zjn_sc00007.1.g10700.1.am.mk, Zjn_sc00009.1.g00290.1.am.mkhc, Zjn_sc00010.1.g02770.1.sm.mkhc, Zjn_sc00014.1.g04620.1.am.mkhc, Zjn_sc00016.1.g06270.1.am.mkhc, Zjn_sc00022.1.g07100.1.sm.mkhc, Zjn_sc00034.1.g00210.1.sm.mkhc, Zjn_sc00053.1.g00100.1.am.mkhc, Zjn_sc00115.1.g00410.1.sm.mkhc

MapMan bin: Lipid metabolism > fatty acid biosynthesis > fatty acid desaturation > electron supply
Identifier: 5.1.7.1
Parent bin: Lipid metabolism > fatty acid biosynthesis > fatty acid desaturation
Child terms with annotated genes: Lipid metabolism > fatty acid biosynthesis > fatty acid desaturation > electron supply > NADH:cytochrome-b5 reductase (CBR1) (2); Lipid metabolism > fatty acid biosynthesis > fatty acid desaturation > electron supply > cytochrome electron shuttle hemoprotein (Cyt-b5) (9)
